Organism: Rhodobacter ferrooxidans. Proteins placed by automatic annotation (unreviewed entries).

Sub-pathway: IMP from 5-formamido-1-(5-phospho-D-ribosyl)imidazole-4-carboxamide
Step 1 of 1: IMP cyclohydrolase (EC 3.5.4.10); phosphoribosylaminoimidazolecarboxamide formyltransferase (EC 2.1.2.3). Genes: purH (Rsw2DRAFT_0492, C8RXG4)
  IMP + H2O = 5-formamido-1-(5-phospho-D-ribosyl)imidazole-4-carboxamide [RHEA:18445]
  (6R)-10-formyltetrahydrofolate + 5-amino-1-(5-phospho-beta-D-ribosyl)imidazole-4-carboxamide = 5-formamido-1-(5-phospho-D-ribosyl)imidazole-4-carboxamide + (6S)-5,6,7,8-tetrahydrofolate [RHEA:22192]

Sub-pathway: N(1)-(5-phospho-D-ribosyl)glycinamide from 5-phospho-alpha-D-ribose 1-diphosphate
Step 2 of 2: phosphoribosylamine--glycine ligase (EC 6.3.4.13). Genes: purD (Rsw2DRAFT_3219, C8S591)
  5-phospho-beta-D-ribosylamine + glycine + ATP = N(1)-(5-phospho-beta-D-ribosyl)glycinamide + ADP + phosphate + H(+) [RHEA:17453]

Sub-pathway: N(2)-formyl-N(1)-(5-phospho-D-ribosyl)glycinamide from N(1)-(5-phospho-D-ribosyl)glycinamide (10-formyl THF route)
Step 1 of 1: phosphoribosylglycinamide formyltransferase 1 (EC 2.1.2.2). Genes: purN (Rsw2DRAFT_2325, C8S2P7)
  N(1)-(5-phospho-beta-D-ribosyl)glycinamide + (6R)-10-formyltetrahydrofolate = N(2)-formyl-N(1)-(5-phospho-beta-D-ribosyl)glycinamide + (6S)-5,6,7,8-tetrahydrofolate + H(+) [RHEA:15053]

Sub-pathway: 5-amino-1-(5-phospho-D-ribosyl)imidazole from N(2)-formyl-N(1)-(5-phospho-D-ribosyl)glycinamide
Step 1 of 2: phosphoribosylformylglycinamidine synthase (EC 6.3.5.3). Genes: purL (Rsw2DRAFT_1232, C8RZK4), purS (Rsw2DRAFT_3058, C8S4T0)
  N(2)-formyl-N(1)-(5-phospho-beta-D-ribosyl)glycinamide + L-glutamine + ATP + H2O = 2-formamido-N(1)-(5-O-phospho-beta-D-ribosyl)acetamidine + L-glutamate + ADP + phosphate + H(+) [RHEA:17129]
Step 1 of 2: phosphoribosylformylglycinamidine synthase (EC 6.3.5.3); glutaminase (EC 3.5.1.2). Genes: purQ (Rsw2DRAFT_3060, C8S4T2)
  N(2)-formyl-N(1)-(5-phospho-beta-D-ribosyl)glycinamide + L-glutamine + ATP + H2O = 2-formamido-N(1)-(5-O-phospho-beta-D-ribosyl)acetamidine + L-glutamate + ADP + phosphate + H(+) [RHEA:17129]
  L-glutamine + H2O = L-glutamate + NH4(+) [RHEA:15889]
Step 2 of 2: phosphoribosylformylglycinamidine cyclo-ligase (EC 6.3.3.1). Genes: purM (Rsw2DRAFT_2326, C8S2P8)
  2-formamido-N(1)-(5-O-phospho-beta-D-ribosyl)acetamidine + ATP = 5-amino-1-(5-phospho-beta-D-ribosyl)imidazole + ADP + phosphate + H(+) [RHEA:23032]

Sub-pathway: 5-amino-1-(5-phospho-D-ribosyl)imidazole-4-carboxylate from 5-amino-1-(5-phospho-D-ribosyl)imidazole (N5-CAIR route)
Step 1 of 2: 5-(carboxyamino)imidazole ribonucleotide synthase (EC 6.3.4.18). Genes: purK (Rsw2DRAFT_2444, C8S316)
  5-amino-1-(5-phospho-beta-D-ribosyl)imidazole + hydrogencarbonate + ATP = 5-carboxyamino-1-(5-phospho-D-ribosyl)imidazole + ADP + phosphate + 2 H(+) [RHEA:19317]
Step 2 of 2: 5-(carboxyamino)imidazole ribonucleotide mutase (EC 5.4.99.18). Genes: purE (Rsw2DRAFT_2443, C8S315)
  5-carboxyamino-1-(5-phospho-D-ribosyl)imidazole + H(+) = 5-amino-1-(5-phospho-D-ribosyl)imidazole-4-carboxylate [RHEA:13193]

Sub-pathway: 5-amino-1-(5-phospho-D-ribosyl)imidazole-4-carboxamide from 5-amino-1-(5-phospho-D-ribosyl)imidazole-4-carboxylate
Step 1 of 2: phosphoribosylaminoimidazolesuccinocarboxamide synthase (EC 6.3.2.6). Genes: purC (Rsw2DRAFT_1336, C8RZV8), purC (Rsw2DRAFT_3057, C8S4S9)
  5-amino-1-(5-phospho-D-ribosyl)imidazole-4-carboxylate + L-aspartate + ATP = (2S)-2-[5-amino-1-(5-phospho-beta-D-ribosyl)imidazole-4-carboxamido]succinate + ADP + phosphate + 2 H(+) [RHEA:22628]
Step 2 of 2: adenylosuccinate lyase (EC 4.3.2.2). Genes: Rsw2DRAFT_0655 (C8RXX7)
  (2S)-2-[5-amino-1-(5-phospho-beta-D-ribosyl)imidazole-4-carboxamido]succinate = 5-amino-1-(5-phospho-beta-D-ribosyl)imidazole-4-carboxamide + fumarate [RHEA:23920]
  N(6)-(1,2-dicarboxyethyl)-AMP = fumarate + AMP [RHEA:16853]

Sub-pathway: formate from 10-formyl-5,6,7,8-tetrahydrofolate
Step 1 of 1: formyltetrahydrofolate deformylase (EC 3.5.1.10). Genes: purU (Rsw2DRAFT_3221, C8S593)
  (6R)-10-formyltetrahydrofolate + H2O = (6S)-5,6,7,8-tetrahydrofolate + formate + H(+) [RHEA:19833]

Pathway: IMP biosynthesis via de novo pathway (purine metabolism) in Rhodobacter ferrooxidans.
